Organism: Oryza brachyantha
Source: MapMan bin assignment (PLAZA 5.0)

Genes assigned to this bin (1):
- OB08G30210

MapMan bin: Protein modification > phosphorylation > protein tyrosine phosphatase (PTP) superfamily > PTP phosphatase (LMW)
Identifier: 18.4.24.2
Parent bin: Protein modification > phosphorylation > protein tyrosine phosphatase (PTP) superfamily
